7-cyano-7-deazaguanine biosynthesis in Methylobacterium durans

Class: Purine metabolism. Proteins placed by automatic annotation (unreviewed entries).

Member: 6-carboxytetrahydropterin synthase (EC 4.1.2.50). Genes: queD (DK389_02700, A0A2U8W1W1)
  7,8-dihydroneopterin 3'-triphosphate + H2O = 6-carboxy-5,6,7,8-tetrahydropterin + triphosphate + acetaldehyde + 2 H(+) [RHEA:27966]
Member: 7-carboxy-7-deazaguanine synthase (EC 4.3.99.3). Genes: queE (DK389_02695, A0A2U8W0T0)
  6-carboxy-5,6,7,8-tetrahydropterin + H(+) = 7-carboxy-7-carbaguanine + NH4(+) [RHEA:27974]
Member: 7-cyano-7-deazaguanine synthase (EC 6.3.4.20). Genes: queC (DK389_02705, A0A2U8W0P2)
  7-carboxy-7-carbaguanine + NH4(+) + 2 ATP = 7-cyano-7-carbaguanine + 2 AMP + 2 diphosphate + 2 H(+) [RHEA:27982]
